Pathway: Aminoacyl-tRNA biosynthesis - Dermatobacter hominis
KEGG pathway dhi00970
Organism: Dermatobacter hominis (Prokaryotes > Bacteria > Actinomycetota > Dermatobacter)
The steps and any description are KEGG's general ones. This genome's genes are matched to them by orthology.
Only part of this genome's gene assignments is listed here.
Class: Genetic Information Processing > Translation

## Reactions
* L-Tyrosine => L-Tyrosyl-tRNA(Tyr). ATP + L-Tyrosine + tRNA(Tyr) <=> AMP + Diphosphate + L-Tyrosyl-tRNA(Tyr) (R02918, EC 6.1.1.1). Catalysed by tyrosyl-tRNA synthetase: tyrS (LH044_01560).
* L-Alanine => L-Alanyl-tRNA. ATP + L-Alanine + tRNA(Ala) <=> AMP + Diphosphate + L-Alanyl-tRNA (R03038, EC 6.1.1.7). Catalysed by alanyl-tRNA synthetase: alaS (LH044_01260).
* L-Arginine => L-Arginyl-tRNA(Arg). ATP + L-Arginine + tRNA(Arg) <=> AMP + Diphosphate + L-Arginyl-tRNA(Arg) (R03646, EC 6.1.1.19). Catalysed by arginyl-tRNA synthetase: LH044_06755.
* L-Asparaginyl-tRNA(Asn) => L-Aspartyl-tRNA(Asn). L-Asparaginyl-tRNA(Asn) + L-Glutamate + Orthophosphate + ADP <=> L-Aspartyl-tRNA(Asn) + L-Glutamine + ATP + H2O (R04212, EC 6.3.5.6). Catalysed by aspartyl-tRNA(Asn)/glutamyl-tRNA(Gln) amidotransferase subunit A: gatA (LH044_06160), LH044_06925, LH044_11900, LH044_15045, LH044_15285; aspartyl-tRNA(Asn)/glutamyl-tRNA(Gln) amidotransferase subunit B: gatB (LH044_06155); aspartyl-tRNA(Asn)/glutamyl-tRNA(Gln) amidotransferase subunit C: gatC (LH044_06165).
* L-Cysteine => L-Cysteinyl-tRNA(Cys). ATP + L-Cysteine + tRNA(Cys) <=> AMP + Diphosphate + L-Cysteinyl-tRNA(Cys) (R03650, EC 6.1.1.16). Catalysed by cysteinyl-tRNA synthetase: cysS (LH044_07255).
* Glutaminyl-tRNA => L-Glutamyl-tRNA(Gln). Glutaminyl-tRNA + L-Glutamate + Orthophosphate + ADP <=> L-Glutamyl-tRNA(Gln) + L-Glutamine + ATP + H2O (R03905, EC 6.3.5.7). Catalysed by aspartyl-tRNA(Asn)/glutamyl-tRNA(Gln) amidotransferase subunit A: gatA, LH044_06925, LH044_11900, LH044_15045, LH044_15285; aspartyl-tRNA(Asn)/glutamyl-tRNA(Gln) amidotransferase subunit B: gatB; aspartyl-tRNA(Asn)/glutamyl-tRNA(Gln) amidotransferase subunit C: gatC.
* Glycine => Glycyl-tRNA(Gly). ATP + Glycine + tRNA(Gly) <=> AMP + Diphosphate + Glycyl-tRNA(Gly) (R03654, EC 6.1.1.14). Catalysed by glycyl-tRNA synthetase: LH044_21110.
* L-Histidine => L-Histidyl-tRNA(His). ATP + L-Histidine + tRNA(His) <=> AMP + Diphosphate + L-Histidyl-tRNA(His) (R03655, EC 6.1.1.21). Catalysed by histidyl-tRNA synthetase: hisS (LH044_01225).
* L-Isoleucine => L-Isoleucyl-tRNA(Ile). ATP + L-Isoleucine + tRNA(Ile) <=> AMP + Diphosphate + L-Isoleucyl-tRNA(Ile) (R03656, EC 6.1.1.5). Catalysed by isoleucyl-tRNA synthetase: ileS (LH044_21595).
* L-Leucine => L-Leucyl-tRNA. ATP + L-Leucine + tRNA(Leu) <=> AMP + Diphosphate + L-Leucyl-tRNA (R03657, EC 6.1.1.4). Catalysed by leucyl-tRNA synthetase: leuS (LH044_20840).
* L-Lysine => L-Lysyl-tRNA. ATP + L-Lysine + tRNA(Lys) <=> AMP + Diphosphate + L-Lysyl-tRNA (R03658, EC 6.1.1.6). Catalysed by lysyl-tRNA synthetase, class II: lysS (LH044_14050).
* L-Methionine => L-Methionyl-tRNA. ATP + L-Methionine + tRNA(Met) <=> AMP + Diphosphate + L-Methionyl-tRNA (R03659, EC 6.1.1.10). Catalysed by methionyl-tRNA synthetase: metG (LH044_05660).
* L-Methionyl-tRNA + 10-Formyltetrahydrofolate <=> Tetrahydrofolate + N-Formylmethionyl-tRNA (R03940, EC 2.1.2.9). Catalysed by methionyl-tRNA formyltransferase: LH044_01400.
* L-Phenylalanine => L-Phenylalanyl-tRNA(Phe). ATP + L-Phenylalanine + tRNA(Phe) <=> AMP + Diphosphate + L-Phenylalanyl-tRNA(Phe) (R03660, EC 6.1.1.20). Catalysed by phenylalanyl-tRNA synthetase alpha chain: pheS (LH044_01490); phenylalanyl-tRNA synthetase beta chain: pheT (LH044_01495).
* L-Proline => L-Prolyl-tRNA(Pro). ATP + L-Proline + tRNA(Pro) <=> AMP + Diphosphate + L-Prolyl-tRNA(Pro) (R03661, EC 6.1.1.15). Catalysed by prolyl-tRNA synthetase: proS (LH044_04815).
* L-Serine => L-Seryl-tRNA(Ser). ATP + L-Serine + tRNA(Ser) <=> AMP + Diphosphate + L-Seryl-tRNA(Ser) (R03662, EC 6.1.1.11). Catalysed by seryl-tRNA synthetase: serS (LH044_11975).
* L-Threonine => L-Threonyl-tRNA(Thr). ATP + L-Threonine + tRNA(Thr) <=> AMP + Diphosphate + L-Threonyl-tRNA(Thr) (R03663, EC 6.1.1.3). Catalysed by threonyl-tRNA synthetase: thrS (LH044_01070).
* L-Tryptophan => L-Tryptophanyl-tRNA(Trp). ATP + L-Tryptophan + tRNA(Trp) <=> AMP + Diphosphate + L-Tryptophanyl-tRNA(Trp) (R03664, EC 6.1.1.2). Catalysed by tryptophanyl-tRNA synthetase: trpS (LH044_01670).
* L-Valine => L-Valyl-tRNA(Val). ATP + L-Valine + tRNA(Val) <=> AMP + Diphosphate + L-Valyl-tRNA(Val) (R03665, EC 6.1.1.9). Catalysed by valyl-tRNA synthetase: valS (LH044_07270).
* L-Aspartate => L-Aspartyl-tRNA(Asp). tRNA(Asp) + L-Aspartate + ATP <=> L-Aspartyl-tRNA(Asp) + Diphosphate + AMP (R05577, EC 6.1.1.12). Catalysed by aspartyl-tRNA synthetase: aspS (LH044_01230).
* L-Glutamate => L-Glutamyl-tRNA(Glu). tRNA(Glu) + L-Glutamate + ATP <=> L-Glutamyl-tRNA(Glu) + Diphosphate + AMP (R05578, EC 6.1.1.17). Catalysed by glutamyl-tRNA synthetase: gltX (LH044_05890), gluQRS (LH044_12145).
* L-Serine => L-Seryl-tRNA(Sec). ATP + L-Serine + tRNA(Sec) <=> AMP + Diphosphate + L-Seryl-tRNA(Sec) (R08218, EC 6.1.1.11). Catalysed by seryl-tRNA synthetase: serS.

## Other genes on the map
* LH044_12085: tRNA-Asp [K14221]
* LH044_11115: tRNA-Trp [K14235]
